EMBL GEMs Amycolatopsis halophila YIM 93223: Transport, Inner Membrane
Organism: Amycolatopsis halophila YIM 93223
113 reactions and 62 genes.
The model file names no subsystems; reactions are grouped by the subsystem or pathway that their identifiers have in BiGG, VMH, KEGG or MetaCyc, so a group may be only a fragment of its pathway.

- 1,2-Diacyl-sn-glycerol (dioctadecanoyl, n-C18:0) [periplasm] → 1,2-Diacyl-sn-glycerol (dioctadecanoyl, n-C18:0) [cytosol]. 1,2 diacylglycerol transport via flipping (periplasm to cytoplasm, n-C18:0), no gene assigned.
- 2-dodecanoyl-sn-glycerol 3-phosphate [periplasm] → 2-dodecanoyl-sn-glycerol 3-phosphate [cytosol]. 2-Acyl-sn-glycero-3-phosphatidate (n-C12:0) transporter via facilitated diffusion (periplasm), no gene assigned.
- 2-tetradecanoyl-sn-glycerol 3-phosphate [periplasm] → 2-tetradecanoyl-sn-glycerol 3-phosphate [cytosol]. 2-Acyl-sn-glycero-3-phosphatidate (n-C14:0) transporter via facilitated diffusion (periplasm), no gene assigned.
- 2-tetradec-7-enoyl-sn-glycerol 3-phosphate [periplasm] → 2-tetradec-7-enoyl-sn-glycerol 3-phosphate [cytosol]. 2-Acyl-sn-glycero-3-phosphatidate (n-C14:1) transporter via facilitated diffusion (periplasm), no gene assigned.
- 2-hexadec-9-enoyl-sn-glycerol 3-phosphate [periplasm] → 2-hexadec-9-enoyl-sn-glycerol 3-phosphate [cytosol]. 2-Acyl-sn-glycero-3-phosphatidate (n-C16:1) transporter via facilitated diffusion (periplasm), no gene assigned.
- 2-octadec-11-enoyl-sn-glycerol 3-phosphate [periplasm] → 2-octadec-11-enoyl-sn-glycerol 3-phosphate [cytosol]. 2-Acyl-sn-glycero-3-phosphatidate (n-C18:1) transporter via facilitated diffusion (periplasm), no gene assigned.
- 2-Acyl-sn-glycero-3-phosphoethanolamine (n-C12:0) [periplasm] → 2-Acyl-sn-glycero-3-phosphoethanolamine (n-C12:0) [cytosol]. 2-Acyl-sn-glycero-3-phosphoethanolamine (n-C12:0) transporter via facilitated diffusion (periplasm), no gene assigned.
- 2-Acyl-sn-glycero-3-phosphoethanolamine (n-C14:0) [periplasm] → 2-Acyl-sn-glycero-3-phosphoethanolamine (n-C14:0) [cytosol]. 2-Acyl-sn-glycero-3-phosphoethanolamine (n-C14:0) transporter via facilitated diffusion (periplasm), no gene assigned.
- 2-Acyl-sn-glycero-3-phosphoethanolamine (n-C14:1) [periplasm] → 2-Acyl-sn-glycero-3-phosphoethanolamine (n-C14:1) [cytosol]. 2-Acyl-sn-glycero-3-phosphoethanolamine (n-C14:1) transporter via facilitated diffusion (periplasm), no gene assigned.
- 2-Acyl-sn-glycero-3-phosphoethanolamine (n-C16:0) [periplasm] → 2-Acyl-sn-glycero-3-phosphoethanolamine (n-C16:0) [cytosol]. 2-Acyl-sn-glycero-3-phosphoethanolamine (n-C16:0) transporter via facilitated diffusion (periplasm), no gene assigned.
- 2-Acyl-sn-glycero-3-phosphoethanolamine (n-C16:1) [periplasm] → 2-Acyl-sn-glycero-3-phosphoethanolamine (n-C16:1) [cytosol]. 2-Acyl-sn-glycero-3-phosphoethanolamine (n-C16:1) transporter via facilitated diffusion (periplasm), no gene assigned.
- 2-Acyl-sn-glycero-3-phosphoethanolamine (n-C18:0) [periplasm] → 2-Acyl-sn-glycero-3-phosphoethanolamine (n-C18:0) [cytosol]. 2-Acyl-sn-glycero-3-phosphoethanolamine (n-C18:0) transporter via facilitated diffusion (periplasm), no gene assigned.
- 2-Acyl-sn-glycero-3-phosphoethanolamine (n-C18:1) [periplasm] → 2-Acyl-sn-glycero-3-phosphoethanolamine (n-C18:1) [cytosol]. 2-Acyl-sn-glycero-3-phosphoethanolamine (n-C18:1) transporter via facilitated diffusion (periplasm), no gene assigned.
- 2-Acyl-sn-glycero-3-phosphoglycerol (n-C12:0) [periplasm] → 2-Acyl-sn-glycero-3-phosphoglycerol (n-C12:0) [cytosol]. 2-Acyl-sn-glycero-3-phosphoglycerol (n-C12:0) transporter via facilitated diffusion (periplasm), no gene assigned.
- 2-Acyl-sn-glycero-3-phosphoglycerol (n-C14:0) [periplasm] → 2-Acyl-sn-glycero-3-phosphoglycerol (n-C14:0) [cytosol]. 2-Acyl-sn-glycero-3-phosphoglycerol (n-C14:0) transporter via facilitated diffusion (periplasm), no gene assigned.
- 2-Acyl-sn-glycero-3-phosphoglycerol (n-C14:1) [periplasm] → 2-Acyl-sn-glycero-3-phosphoglycerol (n-C14:1) [cytosol]. 2-Acyl-sn-glycero-3-phosphoglycerol (n-C14:1) transporter via facilitated diffusion (periplasm), no gene assigned.
- 2-Acyl-sn-glycero-3-phosphoglycerol (n-C16:0) [periplasm] → 2-Acyl-sn-glycero-3-phosphoglycerol (n-C16:0) [cytosol]. 2-Acyl-sn-glycero-3-phosphoglycerol (n-C16:0) transporter via facilitated diffusion (periplasm), no gene assigned.
- 2-Acyl-sn-glycero-3-phosphoglycerol (n-C16:1) [periplasm] → 2-Acyl-sn-glycero-3-phosphoglycerol (n-C16:1) [cytosol]. 2-Acyl-sn-glycero-3-phosphoglycerol (n-C16:1) transporter via facilitated diffusion (periplasm), no gene assigned.
- 2-Acyl-sn-glycero-3-phosphoglycerol (n-C18:0) [periplasm] → 2-Acyl-sn-glycero-3-phosphoglycerol (n-C18:0) [cytosol]. 2-Acyl-sn-glycero-3-phosphoglycerol (n-C18:0) transporter via facilitated diffusion (periplasm), no gene assigned.
- 2-Acyl-sn-glycero-3-phosphoglycerol (n-C18:1) [periplasm] → 2-Acyl-sn-glycero-3-phosphoglycerol (n-C18:1) [cytosol]. 2-Acyl-sn-glycero-3-phosphoglycerol (n-C18:1) transporter via facilitated diffusion (periplasm), no gene assigned.
- H+ [periplasm] + 2-Dehydro-D-gluconate [periplasm] → H+ [cytosol] + 2-Dehydro-D-gluconate [cytosol]. 2DHGLCNkt tpp, no gene assigned.
- H+ [periplasm] + 4-Hydroxybenzaldehyde [periplasm] → H+ [cytosol] + 4-Hydroxybenzaldehyde [cytosol]. 4-hydroxybenzoaldehyde transport in via proton symport  (periplasm), no gene assigned.
- H+ [periplasm] + 4-Hydroxyphenylacetate [periplasm] → H+ [cytosol] + 4-Hydroxyphenylacetate [cytosol]. 4 hydroxyphenylacetate transport in via proton symport periplasm, encoded by WP_034271320.1.
- Acetate [periplasm] + H+ [periplasm] ⇌ Acetate [cytosol] + H+ [cytosol]. Acetate reversible transport via proton symport (periplasm), encoded by WP_034267569.1 or WP_051399755.1.
- Acetate [periplasm] + Sodium [periplasm] ⇌ Acetate [cytosol] + Sodium [cytosol]. Na+/Acetate symport (periplasm), encoded by WP_034267569.1 or WP_034270574.1 or WP_051399755.1.
- ATP [cytosol] + H2O [cytosol] + D-Alanyl-D-alanine [periplasm] → ADP [cytosol] + D-Alanyl-D-alanine [cytosol] + H+ [cytosol] + Phosphate [cytosol]. D-alanyl-D-alanine (DalaDala) transport via ABC system (periplasm), encoded by WP_034272068.1 and WP_034272070.1 and WP_034272073.1 and WP_084036819.1 and WP_084037608.1.
- Allantoin [periplasm] + H+ [periplasm] ⇌ Allantoin [cytosol] + H+ [cytosol]. Allantoin transport in via proton symport (periplasm), encoded by WP_084037642.1.
- ATP [cytosol] + H2O [cytosol] + L-Arginine [periplasm] → ADP [cytosol] + L-Arginine [cytosol] + H+ [cytosol] + Phosphate [cytosol]. L-arginine transport via ABC system (periplasm) (EC 3.6.3.21), encoded by WP_034267912.1 and WP_034274206.1.
- Arsenite [cytosol] + Sodium [periplasm] → Sodium [cytosol] + Arsenite [periplasm]. Arsenite transporter via sodium antiport (periplasm), encoded by WP_051399525.1.
- Butyrate (n-C4:0) [periplasm] + H+ [periplasm] ⇌ Butyrate (n-C4:0) [cytosol] + H+ [cytosol]. Butyrate transport via proton symport, reversible (periplasm), encoded by WP_034267569.1 or WP_051399755.1.
- Butyrate (n-C4:0) [periplasm] + Sodium [periplasm] → Butyrate (n-C4:0) [cytosol] + Sodium [cytosol]. Butyrate transport via sodium symport (periplasm), encoded by WP_034267569.1 or WP_051399755.1.
- ATP [cytosol] + H2O [cytosol] + Calcium [periplasm] → ADP [cytosol] + Calcium [cytosol] + H+ [cytosol] + Phosphate [cytosol]. Calcium transport via ABC system (periplasm) (EC 3.6.3.8), no gene assigned.
- Phosphoenolpyruvate [cytosol] + Cellobiose [extracellular space] → Pyruvate [cytosol] + 6pgg c [cytosol]. Cellobiose transport via PEPPyr PTS, no gene assigned.
- H+ [periplasm] + Pyruvate [periplasm] ⇌ H+ [cytosol] + Pyruvate [cytosol]. Pyruvate reversible transport via proton symport (periplasm), encoded by WP_034267569.1 or WP_051399755.1.
- ATP [cytosol] + H2O [cytosol] + Cys-Gly [periplasm] → ADP [cytosol] + Cys-Gly [cytosol] + H+ [cytosol] + Phosphate [cytosol]. L-Cysteinylglycine (Cys-Gly) transport via ABC system (periplasm), encoded by WP_034272068.1 and WP_034272070.1 and WP_034272073.1 and WP_084036819.1 and WP_084037608.1.
- ATP [cytosol] + H2O [cytosol] + Choline [periplasm] → ADP [cytosol] + Choline [cytosol] + H+ [cytosol] + Phosphate [cytosol]. Choline transport via ABC system (periplasm), encoded by WP_034269742.1 and WP_051399679.1 and WP_051400361.1.
- Choline [periplasm] + H+ [periplasm] → Choline [cytosol] + H+ [cytosol]. Choline transport via proton symport (periplasm), encoded by WP_034278147.1.
- ATP [cytosol] + H2O [cytosol] + L-Carnitine [periplasm] → ADP [cytosol] + L-Carnitine [cytosol] + H+ [cytosol] + Phosphate [cytosol]. L-carnitine transport via ABC system (periplasm), encoded by WP_034269742.1 and WP_051399679.1 and WP_051400361.1.
- L-Carnitine [periplasm] + H+ [periplasm] ⇌ L-Carnitine [cytosol] + H+ [cytosol]. L-carnitine outward transport (H+ antiport), no gene assigned.
- L-Cysteine [cytosol] → L-Cysteine [periplasm]. L-cysteine export via facilitated transport, encoded by WP_034268425.1.
- Cytidine [periplasm] + H+ [periplasm] ⇌ Cytidine [cytosol] + H+ [cytosol]. Cytidine transport in via proton symport (periplasm), no gene assigned.
- ATP [cytosol] + CoA [cytosol] + H+ [periplasm] + Isobutyrate [periplasm] → AMP [cytosol] + H+ [cytosol] + Diphosphate [cytosol] + Isobutyryl-CoA [cytosol]. Fatty-acid--CoA ligase (isobutanoate transport via vectoral Co-A coupling), encoded by WP_084037111.1.
- ATP [cytosol] + CoA [cytosol] + Butyrate (n-C4:0) [periplasm] + H+ [periplasm] → AMP [cytosol] + Butanoyl-CoA [cytosol] + H+ [cytosol] + Diphosphate [cytosol]. Fatty-acid--CoA ligase (butanoate transport via vectoral Co-A coupling), encoded by WP_084037111.1.
- GTP [cytosol] + H2O [cytosol] + Fe2+ [periplasm] → Fe2+ [cytosol] + GDP [cytosol] + H+ [cytosol] + Phosphate [cytosol]. Iron (II) transport via ABC system (GTP) (periplasm), encoded by WP_034270516.1.
- GTP [cytosol] + H2O [cytosol] + Fe3+ [periplasm] → Fe3+ [cytosol] + GDP [cytosol] + H+ [cytosol] + Phosphate [cytosol]. Iron (III) transport via ABC system (GTP) (periplasm), encoded by WP_034270516.1.
- ATP [cytosol] + Enterochelin [cytosol] + H2O [cytosol] → ADP [cytosol] + H+ [cytosol] + Phosphate [cytosol] + Enterochelin [periplasm]. Enterochelin transport2 via ABC system periplasm, encoded by WP_084037012.1.
- D-Galactose [periplasm] + H+ [periplasm] → D-Galactose [cytosol] + H+ [cytosol]. D-galactose transport in via proton symport (periplasm), encoded by WP_034273260.1.
- D-Gluconate [periplasm] + H+ [periplasm] ⇌ D-Gluconate [cytosol] + H+ [cytosol]. D-gluconate transport via proton symport, reversible (periplasm), encoded by WP_034266631.1.
- D-Glucose [periplasm] + H+ [periplasm] → D-Glucose [cytosol] + H+ [cytosol]. D-glucose transport in via proton symport (periplasm), encoded by WP_034273260.1.
- L-Glutamate [periplasm] + H+ [periplasm] ⇌ L-Glutamate [cytosol] + H+ [cytosol]. L-glutamate transport via proton symport, reversible (periplasm), no gene assigned.
- Glycolate [periplasm] + Sodium [periplasm] → Glycolate [cytosol] + Sodium [cytosol]. Glycolate transport via sodium symport (periplasm), encoded by WP_034270574.1.
- H2O [periplasm] ⇌ H2O [cytosol]. H2O transport via diffusion (periplasm), spontaneous (no gene).
- H+ [periplasm] + Hexanoate (n-C6:0) [periplasm] ⇌ H+ [cytosol] + Hexanoate (n-C6:0) [cytosol]. Hexanoate transport via proton symport, reversible (periplasm), no gene assigned.
- ATP [cytosol] + H2O [cytosol] + L-Isoleucine [periplasm] → ADP [cytosol] + H+ [cytosol] + L-Isoleucine [cytosol] + Phosphate [cytosol]. L-isoleucine transport via ABC system (periplasm), encoded by (WP_034268622.1 and WP_034269224.1 and WP_034269227.1 and WP_034270493.1 and WP_034276702.1) or (WP_034270490.1 and WP_034270495.1 and WP_034276698.1 and WP_034278233.1 and WP_051400141.1).
- H+ [periplasm] + Lactose [periplasm] ⇌ H+ [cytosol] + Lactose [cytosol]. Lactose transport via proton symport (periplasm), no gene assigned.
- ATP [cytosol] + H2O [cytosol] + L-Leucine [periplasm] → ADP [cytosol] + H+ [cytosol] + L-Leucine [cytosol] + Phosphate [cytosol]. L-leucine transport via ABC system (periplasm), encoded by (WP_034268622.1 and WP_034269224.1 and WP_034269227.1 and WP_034270493.1 and WP_034276702.1) or (WP_034270490.1 and WP_034270495.1 and WP_034276698.1 and WP_034278233.1 and WP_051400141.1) or (WP_034272246.1 and WP_034272249.1 and WP_034277550.1 and WP_051399989.1 and WP_084037290.1).
- ATP [cytosol] + H2O [cytosol] + L-Lysine [periplasm] → ADP [cytosol] + H+ [cytosol] + L-Lysine [cytosol] + Phosphate [cytosol]. L-lysine transport via ABC system (periplasm) (EC 3.6.3.21), encoded by WP_034267912.1 and WP_034274206.1.
- ATP [cytosol] + H2O [cytosol] + Methanesulfonate [periplasm] → ADP [cytosol] + H+ [cytosol] + Methanesulfonate [cytosol] + Phosphate [cytosol]. Methanesulfonate transport via ABC system (periplasm), encoded by WP_034266710.1 and WP_034273721.1 and WP_084037552.1.
- ATP [cytosol] + H2O [cytosol] + 1,2-didodecanoyl-sn-glycerol 3-phosphate [cytosol] → ADP [cytosol] + H+ [cytosol] + Phosphate [cytosol] + 1,2-didodecanoyl-sn-glycerol 3-phosphate [periplasm]. Phosphatidate transport via ABC system (n-C12:0, periplasm), encoded by WP_034270902.1.
- ATP [cytosol] + H2O [cytosol] + 1,2-ditetradecanoyl-sn-glycerol 3-phosphate [cytosol] → ADP [cytosol] + H+ [cytosol] + Phosphate [cytosol] + 1,2-ditetradecanoyl-sn-glycerol 3-phosphate [periplasm]. Phosphatidate transport via ABC system (n-C14:0, periplasm), encoded by WP_034270902.1.
- ATP [cytosol] + H2O [cytosol] + 1,2-ditetradec-7-enoyl-sn-glycerol 3-phosphate [cytosol] → ADP [cytosol] + H+ [cytosol] + Phosphate [cytosol] + 1,2-ditetradec-7-enoyl-sn-glycerol 3-phosphate [periplasm]. Phosphatidate transport via ABC system (n-C14:1, periplasm), encoded by WP_034270902.1.
- ATP [cytosol] + H2O [cytosol] + 1,2-dihexadecanoyl-sn-glycerol 3-phosphate [cytosol] → ADP [cytosol] + H+ [cytosol] + Phosphate [cytosol] + 1,2-dihexadecanoyl-sn-glycerol 3-phosphate [periplasm]. Phosphatidate transport via ABC system (n-C16:0, periplasm), encoded by WP_034270902.1.
- ATP [cytosol] + H2O [cytosol] + 1,2-dihexadec-9-enoyl-sn-glycerol 3-phosphate [cytosol] → ADP [cytosol] + H+ [cytosol] + Phosphate [cytosol] + 1,2-dihexadec-9-enoyl-sn-glycerol 3-phosphate [periplasm]. Phosphatidate transport via ABC system (n-C16:1, periplasm), encoded by WP_034270902.1.
- ATP [cytosol] + H2O [cytosol] + 1,2-dioctadecanoyl-sn-glycerol 3-phosphate [cytosol] → ADP [cytosol] + H+ [cytosol] + Phosphate [cytosol] + 1,2-dioctadecanoyl-sn-glycerol 3-phosphate [periplasm]. Phosphatidate transport via ABC system (n-C18:0, periplasm), encoded by WP_034270902.1.
- ATP [cytosol] + H2O [cytosol] + 1,2-dioctadec-11-enoyl-sn-glycerol 3-phosphate [cytosol] → ADP [cytosol] + H+ [cytosol] + Phosphate [cytosol] + 1,2-dioctadec-11-enoyl-sn-glycerol 3-phosphate [periplasm]. Phosphatidate transport via ABC system (n-C18:1, periplasm), encoded by WP_034270902.1.
- ATP [cytosol] + H2O [cytosol] + Phosphatidylethanolamine (didodecanoyl, n-C12:0) [cytosol] → ADP [cytosol] + H+ [cytosol] + Phosphate [cytosol] + Phosphatidylethanolamine (didodecanoyl, n-C12:0) [periplasm]. Phosphatidylethanolamine transport via ABC system (n-C12:0, periplasm), encoded by WP_034270902.1 or WP_084037530.1.
- ATP [cytosol] + H2O [cytosol] + Phosphatidylethanolamine (ditetradecanoyl, n-C14:0) [cytosol] → ADP [cytosol] + H+ [cytosol] + Phosphate [cytosol] + Phosphatidylethanolamine (ditetradecanoyl, n-C14:0) [periplasm]. Phosphatidylethanolamine transport via ABC system (n-C14:0, periplasm), encoded by WP_034270902.1.
- ATP [cytosol] + H2O [cytosol] + Phosphatidylethanolamine (ditetradec-7-enoyl, n-C14:1) [cytosol] → ADP [cytosol] + H+ [cytosol] + Phosphate [cytosol] + Phosphatidylethanolamine (ditetradec-7-enoyl, n-C14:1) [periplasm]. Phosphatidylethanolamine transport via ABC system (n-C14:1, periplasm), encoded by WP_034270902.1.
- ATP [cytosol] + H2O [cytosol] + Phosphatidylethanolamine (dihexadecanoyl, n-C16:0) [cytosol] → ADP [cytosol] + H+ [cytosol] + Phosphate [cytosol] + Phosphatidylethanolamine (dihexadecanoyl, n-C16:0) [periplasm]. Phosphatidylethanolamine transport via ABC system (n-C16:0, periplasm), encoded by WP_034270902.1 or WP_084037530.1.
- ATP [cytosol] + H2O [cytosol] + Phosphatidylethanolamine (dihexadec-9enoyl, n-C16:1) [cytosol] → ADP [cytosol] + H+ [cytosol] + Phosphate [cytosol] + Phosphatidylethanolamine (dihexadec-9enoyl, n-C16:1) [periplasm]. Phosphatidylethanolamine transport via ABC system (n-C16:1, periplasm), encoded by WP_034270902.1 or WP_084037530.1.
- ATP [cytosol] + H2O [cytosol] + Phosphatidylethanolamine (dioctadecanoyl, n-C18:0) [cytosol] → ADP [cytosol] + H+ [cytosol] + Phosphate [cytosol] + Phosphatidylethanolamine (dioctadecanoyl, n-C18:0) [periplasm]. Phosphatidylethanolamine transport via ABC system (n-C18:0, periplasm), encoded by WP_034270902.1 or WP_084037530.1.
- ATP [cytosol] + H2O [cytosol] + Phosphatidylethanolamine (dioctadec-11-enoyl, n-C18:1) [cytosol] → ADP [cytosol] + H+ [cytosol] + Phosphate [cytosol] + Phosphatidylethanolamine (dioctadec-11-enoyl, n-C18:1) [periplasm]. Phosphatidylethanolamine transport via ABC system (n-C18:1, periplasm), encoded by WP_034270902.1 or WP_084037530.1.
- ATP [cytosol] + H2O [cytosol] + Phosphatidylglycerol (didodecanoyl, n-C12:0) [cytosol] → ADP [cytosol] + H+ [cytosol] + Phosphate [cytosol] + Phosphatidylglycerol (didodecanoyl, n-C12:0) [periplasm]. Phosphatidylglycerol transport via ABC system (n-C12:0, periplasm), encoded by WP_034270902.1.
- ATP [cytosol] + H2O [cytosol] + Phosphatidylglycerol (ditetradecanoyl, n-C14:0) [cytosol] → ADP [cytosol] + H+ [cytosol] + Phosphate [cytosol] + Phosphatidylglycerol (ditetradecanoyl, n-C14:0) [periplasm]. Phosphatidylglycerol transport via ABC system (n-C14:0, periplasm), encoded by WP_034270902.1.
- ATP [cytosol] + H2O [cytosol] + Phosphatidylglycerol (ditetradec-7-enoyl, n-C14:1) [cytosol] → ADP [cytosol] + H+ [cytosol] + Phosphate [cytosol] + Phosphatidylglycerol (ditetradec-7-enoyl, n-C14:1) [periplasm]. Phosphatidylglycerol transport via ABC system (n-C14:1, periplasm), encoded by WP_034270902.1.
- ATP [cytosol] + H2O [cytosol] + Phosphatidylglycerol (dihexadecanoyl, n-C16:0) [cytosol] → ADP [cytosol] + H+ [cytosol] + Phosphate [cytosol] + Phosphatidylglycerol (dihexadecanoyl, n-C16:0) [periplasm]. Phosphatidylglycerol transport via ABC system (n-C16:0, periplasm), encoded by WP_034270902.1.
- ATP [cytosol] + H2O [cytosol] + Phosphatidylglycerol (dihexadec-9-enoyl, n-C16:1) [cytosol] → ADP [cytosol] + H+ [cytosol] + Phosphate [cytosol] + Phosphatidylglycerol (dihexadec-9-enoyl, n-C16:1) [periplasm]. Phosphatidylglycerol transport via ABC system (n-C16:1, periplasm), encoded by WP_034270902.1.
- ATP [cytosol] + H2O [cytosol] + Phosphatidylglycerol (dioctadecanoyl, n-C18:0) [cytosol] → ADP [cytosol] + H+ [cytosol] + Phosphate [cytosol] + Phosphatidylglycerol (dioctadecanoyl, n-C18:0) [periplasm]. Phosphatidylglycerol transport via ABC system (n-C18:0, periplasm), encoded by WP_034270902.1.
- ATP [cytosol] + H2O [cytosol] + Phosphatidylglycerol (dioctadec-11-enoyl, n-C18:1) [cytosol] → ADP [cytosol] + H+ [cytosol] + Phosphate [cytosol] + Phosphatidylglycerol (dioctadec-11-enoyl, n-C18:1) [periplasm]. Phosphatidylglycerol transport via ABC system (n-C18:1, periplasm), encoded by WP_034270902.1.
- ATP [cytosol] + H2O [cytosol] + Phosphatidylglycerophosphate (dihexadecanoyl, n-C16:0) [cytosol] → ADP [cytosol] + H+ [cytosol] + Phosphate [cytosol] + Phosphatidylglycerophosphate (dihexadecanoyl, n-C16:0) [periplasm]. Phosphatidylglycerophosphate transport via ABC system (n-C16:0, periplasm), encoded by WP_034270902.1 or WP_084037530.1.
- ATP [cytosol] + H2O [cytosol] + Protoheme [cytosol] → ADP [cytosol] + H+ [cytosol] + Phosphate [cytosol] + Protoheme [periplasm]. Protoheme transport via ABC system (periplasm) (EC 3.6.3.41), no gene assigned.
- H2O [cytosol] + Diphosphate [cytosol] → 2 Phosphate [cytosol] + H+ [periplasm]. Inorganic diphosphatase (one proton translocation) (periplasm) (EC 3.6.1.1), encoded by WP_034268535.1.
- H+ [periplasm] + Propionate (n-C3:0) [periplasm] → H+ [cytosol] + Propionate (n-C3:0) [cytosol]. H+/Propionate symporter (periplasm), encoded by WP_034267569.1 or WP_051399755.1.
- Sodium [periplasm] + Propionate (n-C3:0) [periplasm] → Sodium [cytosol] + Propionate (n-C3:0) [cytosol]. Na+/Propionate symporter (periplasm), encoded by WP_034267569.1 or WP_051399755.1 or WP_084037321.1.
- ATP [cytosol] + H2O [cytosol] + L-Proline [periplasm] → ADP [cytosol] + H+ [cytosol] + Phosphate [cytosol] + L-Proline [cytosol]. L-proline transport via ABC system (periplasm), encoded by (WP_034269742.1 and WP_051399679.1 and WP_051400361.1) or (WP_034272246.1 and WP_034272249.1 and WP_034277550.1 and WP_051399989.1 and WP_084037290.1).
- ATP [cytosol] + H2O [cytosol] + L-Prolinylglycine [periplasm] → ADP [cytosol] + H+ [cytosol] + Phosphate [cytosol] + L-Prolinylglycine [cytosol]. L-Prolinylglycine (Pro-Gly) transport via ABC system (periplasm), encoded by WP_034272068.1 and WP_034272070.1 and WP_034272073.1 and WP_084036819.1 and WP_084037608.1.
- Sodium [periplasm] + L-Proline [periplasm] → Sodium [cytosol] + L-Proline [cytosol]. Na+/Proline-L symporter (periplasm), encoded by WP_084037321.1.
- ATP [cytosol] + H2O [cytosol] + Putrescine [periplasm] → ADP [cytosol] + H+ [cytosol] + Phosphate [cytosol] + Putrescine [cytosol]. Putrescine transport via ABC system (periplasm) (EC 3.6.3.31), encoded by (WP_034268853.1 and WP_034274779.1 and WP_034274783.1 and WP_034278622.1) or (WP_034274779.1 and WP_034274783.1 and WP_034278620.1 and WP_034278622.1).
- Sodium [periplasm] + Pyruvate [periplasm] → Sodium [cytosol] + Pyruvate [cytosol]. Pyruvate transport via sodium symport, encoded by WP_034267569.1 or WP_051399755.1.
- ATP [cytosol] + H2O [cytosol] + D-Ribose [periplasm] → ADP [cytosol] + H+ [cytosol] + Phosphate [cytosol] + D-Ribose [cytosol]. D-ribose transport via ABC system (periplasm) (EC 3.6.3.17), encoded by WP_034269772.1.
- ATP [cytosol] + H2O [cytosol] + Salmochelin-S4 [cytosol] → ADP [cytosol] + H+ [cytosol] + Phosphate [cytosol] + Salmochelin-S4 [periplasm]. Salmochelin S4 transport via ABC system periplasm, encoded by WP_084037012.1.
- H+ [periplasm] + L-Serine [periplasm] ⇌ H+ [cytosol] + L-Serine [cytosol]. L-serine reversible transport via proton symport (periplasm), no gene assigned.
- D-tartrate [periplasm] ⇌ D-tartrate [cytosol]. D Tartrate facilitated transport periplasm, no gene assigned.
- ATP [cytosol] + H2O [cytosol] + Taurine [periplasm] → ADP [cytosol] + H+ [cytosol] + Phosphate [cytosol] + Taurine [cytosol]. Taurine transport via ABC system (periplasm) (EC 3.6.3.36), encoded by WP_034266710.1 and WP_034273721.1 and WP_084037552.1.
- H+ [periplasm] + Thymidine [periplasm] ⇌ H+ [cytosol] + Thymidine [cytosol]. Thymidine transport in via proton symport (periplasm), no gene assigned.
- H+ [periplasm] + Uracil [periplasm] → H+ [cytosol] + Uracil [cytosol]. Uracil transport in via proton symport (periplasm), encoded by WP_034271254.1.
- H+ [periplasm] + Uridine [periplasm] ⇌ H+ [cytosol] + Uridine [cytosol]. Uridine transport in via proton symport (periplasm), no gene assigned.
- ATP [cytosol] + H2O [cytosol] + L-Valine [periplasm] → ADP [cytosol] + H+ [cytosol] + Phosphate [cytosol] + L-Valine [cytosol]. L-valine transport via ABC system (periplasm), encoded by (WP_034268622.1 and WP_034269224.1 and WP_034269227.1 and WP_034270493.1 and WP_034276702.1) or (WP_034270490.1 and WP_034270495.1 and WP_034276698.1 and WP_034278233.1 and WP_051400141.1).
- H+ [periplasm] + Vanillate [periplasm] ⇌ H+ [cytosol] + Vanillate [cytosol]. Vanillateproton symport transport, encoded by WP_034271392.1.
- H+ [periplasm] + Vanillin [periplasm] ⇌ H+ [cytosol] + Vanillin [cytosol]. Vanillinproton symport transport, encoded by WP_034271392.1.
- H+ [periplasm] + Xanthosine [periplasm] ⇌ H+ [cytosol] + Xanthosine [cytosol]. Xanthosine transport via proton symport (periplasm), no gene assigned.
- L-Arabinose [periplasm] + H+ [periplasm] ⇌ L-Arabinose [cytosol] + H+ [cytosol]. L-arabinose transport via proton symport (periplasm), encoded by WP_034273260.1.
- L-Arabinose [cytosol] + H+ [periplasm] → H+ [cytosol] + L-Arabinose [periplasm]. L-arabinose transport via proton antiport (periplasm), no gene assigned.
- H+ [periplasm] + Arsenate [periplasm] ⇌ Arsenate [cytosol] + H+ [cytosol]. Arsenate reversible transport via symport (periplasm), no gene assigned.
- Arsenate [cytosol] + Sodium [periplasm] → Sodium [cytosol] + Arsenate [periplasm]. Arsenate transporter via sodium antiport (periplasm), encoded by WP_051399525.1.
- H+ [periplasm] + D Arabinose [periplasm] → H+ [cytosol] + D Arabinose [cytosol]. D-arabinose transport via proton symport (periplasm), encoded by WP_034273260.1.
- H+ [periplasm] + D Arabinose [cytosol] → H+ [cytosol] + D Arabinose [periplasm]. D-arabinose transport via proton antiport (periplasm), encoded by WP_034269342.1.
- ATP [cytosol] + Reduced glutathione [cytosol] + H2O [cytosol] → ADP [cytosol] + H+ [cytosol] + Phosphate [cytosol] + Reduced glutathione [periplasm]. Glutathione export via ABC system (cytoplasm to periplasm), encoded by WP_051399517.1.
- ATP [cytosol] + H2O [cytosol] + Reduced glutathione [periplasm] → ADP [cytosol] + Reduced glutathione [cytosol] + H+ [cytosol] + Phosphate [cytosol]. Reduced glutathione via ABC system (periplasm), encoded by (WP_034271413.1 and WP_034271464.1 and WP_034271466.1 and WP_051399855.1) or (WP_034271464.1 and WP_034271466.1 and WP_034272068.1 and WP_051399855.1).
- ATP [cytosol] + H2O [cytosol] + Spermidine [periplasm] → ADP [cytosol] + H+ [cytosol] + Phosphate [cytosol] + Spermidine [cytosol]. Spermidine transport via ABC system (periplasm) (EC 3.6.3.31), encoded by (WP_034268853.1 and WP_034274779.1 and WP_034274783.1 and WP_034278622.1) or (WP_034274779.1 and WP_034274783.1 and WP_034278620.1 and WP_034278622.1).
- Spermidine [cytosol] + H+ [periplasm] → H+ [cytosol] + Spermidine [periplasm]. Spermidine transport out via proton antiport (periplasm), encoded by WP_034275625.1 and WP_034275636.1.
- L-Threonine [cytosol] + H+ [periplasm] → H+ [cytosol] + L-Threonine [periplasm]. L-threonine efflux transport via proton antiport (periplasm), encoded by WP_084037629.1.
- H+ [periplasm] + L-Threonine [periplasm] ⇌ H+ [cytosol] + L-Threonine [cytosol]. L-threonine reversible transport via proton symport (periplasm), no gene assigned.